MapMan bin: Protein homeostasis > ubiquitin-proteasome system > membrane-associated protein degradation > ER-associated protein degradation (ERAD) > delivery to proteasome
Species: Dioscorea dumetorum
Database: MapMan bin assignment (PLAZA 5.0)
Identifier: 19.2.4.2.4
Parent bin: Protein homeostasis > ubiquitin-proteasome system > membrane-associated protein degradation > ER-associated protein degradation (ERAD)
Child terms with annotated genes: Protein homeostasis > ubiquitin-proteasome system > membrane-associated protein degradation > ER-associated protein degradation (ERAD) > delivery to proteasome > ubiquitin shuttling factor (RAD23) (5); Protein homeostasis > ubiquitin-proteasome system > membrane-associated protein degradation > ER-associated protein degradation (ERAD) > delivery to proteasome > ubiquitin shuttling factor (DDI1) (2); Protein homeostasis > ubiquitin-proteasome system > membrane-associated protein degradation > ER-associated protein degradation (ERAD) > delivery to proteasome > ubiquitin shuttling factor (DSK2) (3)

Protein homeostasis > ubiquitin-proteasome system > membrane-associated protein degradation > ER-associated protein degradation (ERAD) > delivery to proteasome > ubiquitin shuttling factor (RAD23) (5):
DDU049G0508 DDU506G0009 DDU506G0131 DDU845G0033 DDU845G0038

Protein homeostasis > ubiquitin-proteasome system > membrane-associated protein degradation > ER-associated protein degradation (ERAD) > delivery to proteasome > ubiquitin shuttling factor (DDI1) (2):
- DDU503G0014
- DDU576G0006

Protein homeostasis > ubiquitin-proteasome system > membrane-associated protein degradation > ER-associated protein degradation (ERAD) > delivery to proteasome > ubiquitin shuttling factor (DSK2) (3):
DDU689G0028 DDU543G0005 DDU469G0424
